One subsystem of EMBL GEMs Leptospira interrogans serovar Lai str 56601, a genome-scale metabolic model of Leptospira interrogans serovar Lai str 56601: 48 reactions and 5 genes.
The model file names no subsystems; reactions are grouped by the subsystem or pathway that their identifiers have in BiGG, VMH, KEGG or MetaCyc, so a group may be only a fragment of its pathway.

1. Acetate transport via diffusion (extracellular to periplasm)
   Acetate [extracellular space] ⇌ Acetate [periplasm]
   Genes: NP_710237.1 or NP_713795.1

2. D-alanyl-D-alanine (DalaDala) transport via diffusion (extracellular to periplasm)
   D-Alanyl-D-alanine [extracellular space] ⇌ D-Alanyl-D-alanine [periplasm]

3. GlcNAc-anhMurNAc transport via diffusion (extracellular to periplasm)
   N-Acetyl-D-glucosamine(anhydrous)N-Acetylmuramic acid [extracellular space] ⇌ N-Acetyl-D-glucosamine(anhydrous)N-Acetylmuramic acid [periplasm]

4. L-aspartate transport via diffusion (extracellular to periplasm)
   L-Aspartate [extracellular space] ⇌ L-Aspartate [periplasm]

5. Butyrate transport via diffusion (extracellular to periplasm)
   Butyrate (n-C4:0) [extracellular space] ⇌ Butyrate (n-C4:0) [periplasm]
   Genes: NP_710237.1 or NP_713795.1

6. Calcium (Ca+2) transport via diffusion (extracellular to periplasm), EC 3.6.3.8
   Calcium [extracellular space] ⇌ Calcium [periplasm]
   Genes: NP_710237.1 or NP_713795.1

7. Cadmium (Cd+2) transport via diffusion (extracellular to periplasm)
   Cadmium [extracellular space] ⇌ Cadmium [periplasm]
   Genes: NP_710237.1 or NP_713795.1

8. Chloride (Cl-1) transport via diffusion (extracellular to periplasm)
   Chloride [extracellular space] ⇌ Chloride [periplasm]
   Genes: NP_710237.1 or NP_713795.1

9. CO2 transport via diffusion (extracellular to periplasm)
   CO2 [extracellular space] ⇌ CO2 [periplasm]
   Genes: NP_710237.1 or NP_713795.1

10. Cobalt (Co+2) transport via diffusion (extracellular to periplasm)
   Co2+ [extracellular space] ⇌ Co2+ [periplasm]
   Genes: NP_710237.1 or NP_713795.1

11. Copper (Cu+2) transport via diffusion (extracellular to periplasm)
   Cu2+ [extracellular space] ⇌ Cu2+ [periplasm]
   Genes: NP_710237.1 or NP_713795.1

12. D-Alanine transport via diffusion (extracellular to periplasm)
   D-Alanine [extracellular space] ⇌ D-Alanine [periplasm]

13. D-arabinose transport via diffusion (extracellular to periplasm)
   D Arabinose [extracellular space] ⇌ D Arabinose [periplasm]
   Genes: NP_711515.1

14. Ethanol transport via diffusion (extracellular to periplasm)
   Ethanol [extracellular space] ⇌ Ethanol [periplasm]
   Genes: NP_710237.1 or NP_713795.1

15. Iron (II) transport via diffusion (extracellular to periplasm)
   Fe2+ [extracellular space] ⇌ Fe2+ [periplasm]
   Genes: NP_710237.1 or NP_713795.1

16. Iron (III) transport via diffusion (extracellular to periplasm)
   Fe3+ [extracellular space] ⇌ Fe3+ [periplasm]
   Genes: NP_710237.1 or NP_713795.1

17. Formate transport via diffusion (extracellular to periplasm)
   Formate [extracellular space] ⇌ Formate [periplasm]
   Genes: NP_710237.1 or NP_713795.1

18. Glycero-3-phosphoethanolamine transport via diffusion (extracellular to periplasm)
   Sn-Glycero-3-phosphoethanolamine [extracellular space] ⇌ Sn-Glycero-3-phosphoethanolamine [periplasm]

19. D-gluconate transport via diffusion (extracellular to periplasm)
   D-Gluconate [extracellular space] ⇌ D-Gluconate [periplasm]

20. Glucose transport via diffusion (extracellular to periplasm)
   D-Glucose [extracellular space] ⇌ D-Glucose [periplasm]

21. D-glucuronat transport via diffusion (extracellular to periplasm)
   D-Glucuronate [extracellular space] ⇌ D-Glucuronate [periplasm]
   Genes: NP_710237.1 or NP_713795.1

22. Glycerol transport via diffusion (extracellular to periplasm)
   Glycerol [extracellular space] ⇌ Glycerol [periplasm]
   Genes: NP_710237.1 or NP_713795.1

23. H2O transport via diffusion (extracellular to periplasm)
   H2O [extracellular space] ⇌ H2O [periplasm]
   Genes: NP_710237.1 or NP_710403.1 or NP_710679.1 or NP_713795.1 (can also be spontaneous)

24. Hydrogen transport via diffusion (extracellular to periplasm)
   H2 [extracellular space] ⇌ H2 [periplasm]
   Genes: NP_710237.1 or NP_713795.1

25. Proton transport via diffusion (extracellular to periplasm)
   H+ [extracellular space] ⇌ H+ [periplasm]
   Genes: NP_710237.1 or NP_713795.1

26. Hypoxanthine transport via diffusion (extracellular to periplasm)
   Hypoxanthine [extracellular space] ⇌ Hypoxanthine [periplasm]
   Genes: NP_710237.1 or NP_713795.1

27. L-isoleucine transport via diffusion (extracellular to periplasm)
   L-Isoleucine [extracellular space] ⇌ L-Isoleucine [periplasm]
   Genes: NP_710237.1 or NP_713795.1

28. Potassium transport via diffusion (extracellular to periplasm)
   Potassium [extracellular space] ⇌ Potassium [periplasm]
   Genes: NP_710237.1 or NP_713795.1

29. L-leucine transport via diffusion (extracellular to periplasm)
   L-Leucine [extracellular space] ⇌ L-Leucine [periplasm]
   Genes: NP_710237.1 or NP_713795.1

30. Methanol transport via diffusion (extracellular to periplasm)
   Methanol [extracellular space] ⇌ Methanol [periplasm]
   Genes: NP_710237.1 or NP_713795.1

31. Magnesium (Mg+2) transport via diffusion (extracellular to periplasm)
   Magnesium [extracellular space] ⇌ Magnesium [periplasm]
   Genes: NP_710237.1 or NP_713795.1

32. Manganese (Mn+2) transport via diffusion (extracellular to periplasm)
   Mn2+ [extracellular space] ⇌ Mn2+ [periplasm]
   Genes: NP_710237.1 or NP_713795.1

33. Molybdate transport via diffusion (extracellular to periplasm)
   Molybdate [extracellular space] ⇌ Molybdate [periplasm]
   Genes: NP_710237.1 or NP_713795.1

34. Sodium transport via diffusion (extracellular to periplasm)
   Sodium [extracellular space] ⇌ Sodium [periplasm]
   Genes: NP_710237.1 or NP_713795.1

35. Ammonia transport via diffusion (extracellular to periplasm)
   Ammonium [extracellular space] ⇌ Ammonium [periplasm]
   Genes: NP_710237.1 or NP_713795.1 (can also be spontaneous)

36. Nickel transport via diffusion (extracellular to periplasm)
   Nickel [extracellular space] ⇌ Nickel [periplasm]
   Genes: NP_710237.1 or NP_713795.1

37. Nitrite transport via diffusion (extracellular to periplasm)
   Nitrite [extracellular space] ⇌ Nitrite [periplasm]
   Genes: NP_710237.1 or NP_713795.1

38. Nitrate transport via diffusion (extracellular to periplasm)
   Nitrate [extracellular space] ⇌ Nitrate [periplasm]
   Genes: NP_710237.1 or NP_713795.1

39. Phosphate transport via diffusion (extracellular to periplasm)
   Phosphate [extracellular space] ⇌ Phosphate [periplasm]
   Genes: NP_710237.1 or NP_713795.1

40. Propionate transport via diffusion
   Propionate (n-C3:0) [extracellular space] ⇌ Propionate (n-C3:0) [periplasm]
   Genes: NP_710237.1 or NP_713795.1

41. Pyruvate transport via diffusion (extracellular to periplasm)
   Pyruvate [extracellular space] ⇌ Pyruvate [periplasm]
   Genes: NP_710237.1 or NP_713795.1

42. Sulfite transport via diffusion (extracellular to periplasm)
   Sulfite [extracellular space] ⇌ Sulfite [periplasm]
   Genes: NP_710237.1 or NP_713795.1

43. Sulfate transport via diffusion (extracellular to periplasm)
   Sulfate [extracellular space] ⇌ Sulfate [periplasm]
   Genes: NP_710237.1 or NP_713795.1

44. D-tartrate transport via diffusion (extracellular to periplasm)
   D-tartrate [extracellular space] ⇌ D-tartrate [periplasm]

45. Taurine transport via diffusion (extracellular to periplasm)
   Taurine [extracellular space] ⇌ Taurine [periplasm]
   Genes: NP_710237.1 or NP_713795.1

46. Thiosulfate transport via diffusion (extracellular to periplasm)
   Thiosulfate [extracellular space] ⇌ Thiosulfate [periplasm]
   Genes: NP_710237.1 or NP_713795.1

47. L-valine transport via diffusion (extracellular to periplasm)
   L-Valine [extracellular space] ⇌ L-Valine [periplasm]
   Genes: NP_710237.1 or NP_713795.1

48. Zinc (Zn+2) transport via diffusion (extracellular to periplasm)
   Zinc [extracellular space] ⇌ Zinc [periplasm]
   Genes: NP_710237.1 or NP_713795.1

Genes: NP_710237.1, NP_713795.1, NP_711515.1, NP_710403.1, NP_710679.1

Subsystem: Transport, Outer Membrane Porin